One subsystem of Path2Models BMID000000142098, a genome-scale metabolic model of Mycobacterium liflandii (strain 128FXT): 19 reactions and 19 genes.
The model assigns no subsystems; reactions are grouped by the KEGG pathway of their KEGG reaction, so a group may be only a fragment of its pathway. Arrows are two-way because the pipeline did not curate directions.

reaction | equation | compartment | EC | gene rule | PMID
D-fructose-1,6-bisphosphate D-glyceraldehyde-3-phosphate-lyase (glycerone-phosphate-forming) | D-fructofuranose 1,6-bisphosphate(4-) ⇌ D-glyceraldehyde 3-phosphate + glycerone phosphate | intracellular | 4.1.2.13 | MULP_00658 | -
D-glyceraldehyde-3-phosphate:NAD+ oxidoreductase (phosphorylating) | H(+) + NADH(2-) + 3-phosphonato-D-glyceroyl phosphate(4-) ⇌ D-glyceraldehyde 3-phosphate + NAD(+) + phosphate | intracellular | 1.2.1.12, 1.2.1.13, 1.2.1.59 | MULP_02682 | -
D-glyceraldehyde-3-phosphate aldose-ketose-isomerase | glycerone phosphate ⇌ D-glyceraldehyde 3-phosphate | intracellular | 5.3.1.1 | MULP_02684 | -
Sedoheptulose-7-phosphate:D-glyceraldehyde-3-phosphate glycolaldehyde transferase | sedoheptulose 7-phosphate(2-) + D-glyceraldehyde 3-phosphate ⇌ D-xylulose 5-phosphate(2-) + D-ribose 5-phosphate | intracellular | 2.2.1.1 | MULP_02697 | -
D-ribose-5-phosphate aldose-ketose-isomerase | D-ribulose 5-phosphate(2-) ⇌ D-ribose 5-phosphate | intracellular | 5.3.1.20, 5.3.1.6 | MULP_04049 | -
D-Ribulose-5-phosphate 3-epimerase | D-xylulose 5-phosphate(2-) ⇌ D-ribulose 5-phosphate(2-) | intracellular | 5.1.3.1 | MULP_02948 | -
D-Fructose 6-phosphate:D-glyceraldehyde-3-phosphate glycolaldehyde transferase | D-xylulose 5-phosphate(2-) + D-erythrose 4-phosphate(2-) ⇌ D-glyceraldehyde 3-phosphate + beta-D-fructofuranose 6-phosphate(2-) | intracellular | 2.2.1.1 | MULP_02697 | -
D-glyceraldehyde-3-phosphate:NADP+ oxidoreductase (phosphorylating) | H(+) + 3-phosphonato-D-glyceroyl phosphate(4-) + NADPH ⇌ NADP(+) + D-glyceraldehyde 3-phosphate + phosphate | intracellular | 1.2.1.13, 1.2.1.59 | MULP_02682 | -
(S)-malate:NADP+ oxidoreductase | H(+) + oxaloacetate + NADPH ⇌ NADP(+) + (S)-malate | intracellular | 1.1.1.299, 1.1.1.82 | MULP_04372 | -
(S)-malate:NAD+ oxidoreductase | H(+) + NADH(2-) + oxaloacetate ⇌ NAD(+) + (S)-malate | intracellular | 1.1.1.299, 1.1.1.37, 1.1.1.38 | MULP_04372 | -
(S)-malate:NAD+ oxidoreductase (decarboxylating) | NAD(+) + (S)-malate ⇌ NADH(2-) + CO(2) + pyruvate | intracellular | 1.1.1.38, 1.1.1.39, 1.1.1.40, 4.1.1.3 | MULP_03893 or MULP_04371 | -
phosphate:oxaloacetate carboxy-lyase (adding phosphate;phosphoenolpyruvate-forming) | H(+) + oxaloacetate + phosphate ⇌ CO(2) + H2O + phosphoenolpyruvate | intracellular | 4.1.1.31 | MULP_02690 or MULP_00443 | -
ATP:oxaloacetate carboxy-lyase (transphosphorylating;phosphoenolpyruvate-forming) | CO(2) + ADP + phosphoenolpyruvate ⇌ ATP + oxaloacetate | intracellular | 4.1.1.49 | MULP_00443 or MULP_02690 | -
L-Aspartate:2-oxoglutarate aminotransferase | oxaloacetate + L-glutamate ⇌ 2-oxoglutarate + L-aspartate(1-) | intracellular | 2.6.1.1 | MULP_00603 | -
L-Alanine:2-oxoglutarate aminotransferase | pyruvate + L-glutamate ⇌ 2-oxoglutarate + L-alanine zwitterion | intracellular | 2.6.1.2 | MULP_00603 or MULP_02099 | -
ATP:pyruvate,phosphate phosphotransferase | pyruvate + ATP + phosphate ⇌ H(+) + diphosphate(3-) + AMP + phosphoenolpyruvate | intracellular | 2.7.9.1 | MULP_04534 | -
D-Fructose-1,6-bisphosphate 1-phosphohydrolase | H2O + D-fructofuranose 1,6-bisphosphate(4-) ⇌ beta-D-fructofuranose 6-phosphate(2-) + phosphate | intracellular | 3.1.3.11 | MULP_04583 or MULP_01856 or MULP_03675 or MULP_03732 | -
Sedoheptulose 1,7-bisphosphate D-glyceraldehyde-3-phosphate-lyase | D-erythrose 4-phosphate(2-) + glycerone phosphate ⇌ sedoheptulose 1,7-bisphosphate(4-) | intracellular | 4.1.2.-, 4.1.2.13 | MULP_00658 | -
ATP:3-phospho-D-glycerate 1-phosphotransferase | 3-phosphonato-D-glyceroyl phosphate(4-) + ADP ⇌ 3-phospho-D-glycerate + ATP | intracellular | 2.7.2.3 | MULP_02683 | -

Genes: MULP_00658, MULP_02682, MULP_02684, MULP_04583, MULP_01856, MULP_03675, MULP_03732, MULP_02683, MULP_04372, MULP_02697, MULP_04049, MULP_02948, MULP_00603, MULP_02099, MULP_02690, MULP_00443, MULP_04534, MULP_03893, MULP_04371

Subsystem: Carbon fixation in photosynthetic organisms